XMP biosynthesis via de novo pathway in Bradyrhizobium archetypum

Class: Purine metabolism. Proteins placed by automatic annotation (unreviewed entries).

Sub-pathway: XMP from IMP
Step 1 of 1: IMP dehydrogenase (EC 1.1.1.205). Genes: guaB (HCN50_19225, A0A7Y4H629)
  IMP + NAD(+) + H2O = XMP + NADH + H(+) [RHEA:11708]
